Organism: Cytobacillus praedii. Proteins placed by automatic annotation (unreviewed entries).

Sub-pathway: XMP from xanthine
Step 1 of 1: xanthine phosphoribosyltransferase (EC 2.4.2.22). Genes: xpt (E0Y62_04610, A0A4R1AYI7)
  XMP + diphosphate = xanthine + 5-phospho-alpha-D-ribose 1-diphosphate [RHEA:10800]

Pathway: XMP biosynthesis via salvage pathway (purine metabolism) in Cytobacillus praedii.
